Activation of pre-replication complex

Organism: Chenopodium quinoa
Source: Plant Reactome R-CQI-9645850

Inferred computationally, by protein orthology, from the curated rice pathway; names of forms and residue numbers follow that pathway's proteins.

Part of: G1/S transition

Steps in order:

Reaction 1: Association of TOPBP1 with CDC45
Inputs: Homologues of CDC45 + AUR62013424
Outputs: TOPBP1:CDC45
Takes place in: nucleoplasm
Where:
  Homologues of CDC45 = any of AUR62043704, AUR62038821
  TOPBP1:CDC45 = complex of Homologues of CDC45, AUR62013424
Followed by: step 2

Reaction 2: Recruitment of CDC45
Inputs: MCM10:active pre-RC + TOPBP1:CDC45 [nucleoplasm]
Outputs: MCM10:active pre-RC:CDC45:TOPBP1 [nucleoplasm]
Where:
  MCM10:active pre-RC = complex of MCM2-7, origin of replication, LOC110739306, ORC1-6
  MCM2-7 = complex of LOC110692114, Homologues of MCM3, LOC110705144, Ghost homologue of MCM5, Homologues of MCM6, Homologues of MCM7
  Homologues of MCM3 = any of LOC110690555, LOC110728599
  Homologues of MCM6 = any of LOC110683255, LOC110711441
  Homologues of MCM7 = any of LOC110733051, LOC110734304
  ORC1-6 = complex of LOC110736207, Homologues of ORC2, Homologues of ORC3, LOC110737962, Homologues of ORC5, LOC110707289
  Homologues of ORC2 = any of LOC110696568, LOC110732030
  Homologues of ORC3 = any of LOC110713220, AUR62042764
  Homologues of ORC5 = any of LOC110731549, LOC110714327
  MCM10:active pre-RC:CDC45:TOPBP1 = complex of TOPBP1:CDC45, MCM10:active pre-RC
Followed by: step 3

Reaction 3: Association of RPA proteins with Pre-RC at origin
Inputs: MCM10:active pre-RC:CDC45:TOPBP1 + RPA-B + RPA-C
Outputs: MCM10:active pre-RC:CDC45:TOPBP1:RPA-BC
Takes place in: nucleoplasm
Where:
  RPA-B = complex of Homologues of RPA1B, Homologues of RPA2A, LOC110704356
  Homologues of RPA1B = any of LOC110700711, LOC110726335
  Homologues of RPA2A = any of LOC110710474, LOC110696311, LOC110705342
  RPA-C = complex of LOC110704356, Ghost homologue of RPA1C, Ghost homologue of RPA2C
  MCM10:active pre-RC:CDC45:TOPBP1:RPA-BC = complex of MCM10:active pre-RC:CDC45:TOPBP1, RPA-B, RPA-C
Followed by: step 5, step 4

Reaction 4: Binding of DNA polymerase epsilon at origin
Inputs: origin of replication + POLE
Outputs: POLE:origin complex
Takes place in: nucleoplasm
Activated by: MCM10:active pre-RC:CDC45:TOPBP1:RPA-BC
Where:
  POLE = complex of Ghost homologue of POLE1, LOC110717949
  POLE:origin complex = complex of POLE, origin of replication
Followed by: step 5

Reaction 5: Binding of DNA polymerase alpha:primase at origin
Inputs: DNA polymerase alpha:primase + POLE:origin complex
Outputs: DNA polymerase alpha:primase:POLE:origin complex
Takes place in: nucleoplasm
Where:
  DNA polymerase alpha:primase = complex of Homologues of POLA1, Homologues of POLA2, AUR62005646, Ghost homologue of POLA4
  Homologues of POLA1 = any of LOC110718213, LOC110682319
  Homologues of POLA2 = any of LOC110710439, LOC110712536
  DNA polymerase alpha:primase:POLE:origin complex = complex of Homologues of POLA1, Homologues of POLA2, AUR62005646, Ghost homologue of POLA4, 2 Ghost homologue of POLE1, Ghost homologue of POLE2, LOC110717949, origin of replication
Leads on, in another pathway, to: Synthesis of 6-10 nucelotide RNA primer at origin (in DNA replication Initiation)

Reaction 6: Displacement of CDC6 from pre-replication complex
Inputs: Pre-RC
Outputs: Origin:ORC:MCM2-7 + Homologues of CDC6
Takes place in: nucleoplasm
Where:
  Pre-RC = complex of 2 MCM2-7, ORC1-6, Homologues of CDC6
  Homologues of CDC6 = any of LOC110688288, AUR62020110
  Origin:ORC:MCM2-7 = complex of 2 MCM2-7, Origin of replication:ORC1-6
  Origin of replication:ORC1-6 = complex of ORC1-6, origin of replication
Followed by: step 7

Reaction 7: Association of MCM10 with pre-replication complex
Inputs: Origin:ORC:MCM2-7 [nucleoplasm] + LOC110739306 [nucleoplasm]
Outputs: MCM10:active pre-RC

Participating genes (35): AUR62005646, AUR62013424, AUR62020110, AUR62038821, AUR62042764, AUR62043704, LOC110682319, LOC110683255, LOC110688288, LOC110690555, LOC110692114, LOC110696311, LOC110696568, LOC110700711, LOC110704356, LOC110705144, LOC110705342, LOC110707289, LOC110710439, LOC110710474, LOC110711441, LOC110712536, LOC110713220, LOC110714327, LOC110717949, LOC110718213, LOC110726335, LOC110728599, LOC110731549, LOC110732030, LOC110733051, LOC110734304, LOC110736207, LOC110737962, LOC110739306